Lipopolysaccharide biosynthesis in Thalassotalea mangrovi

Class: Bacterial outer membrane biogenesis. Proteins placed by automatic annotation (unreviewed entries).

Member: 3-deoxy-8-phosphooctulonate synthase (EC 2.5.1.55). Genes: kdsA (E8M12_14525, A0A4U1B1V6)
  D-arabinose 5-phosphate + phosphoenolpyruvate + H2O = 3-deoxy-alpha-D-manno-2-octulosonate-8-phosphate + phosphate [RHEA:14053]
Member: Kdo2-lipid IVA acyltransferase (EC 2.3.1.241). Genes: lpxL (E8M12_02750, A0A4U1B913)
  an alpha-Kdo-(2->4)-alpha-Kdo-(2->6)-lipid IVA + a fatty acyl-[ACP] = an alpha-Kdo-(2->4)-alpha-Kdo-(2->6)-(acyl)-lipid IVA + holo-[ACP] [RHEA:69396]
